Pathway: Canavan disease pathway
Species: Sus scrofa
Database: Rat Genome Database Pathway Ontology annotations
Description: A rare autosomal recessive condition characterized by degeneration of the nervous system due to white matter vacuolization and demeylination. It results from defects in ASPA, aspartoacylase gene involved in several amino acid metabolic pathways.
Identifier: PW:0001417
Synonyms: Canavan-Van Bogaert-Bertrand disease pathway
Parent terms: is a neurodegenerative pathway; is a inborn error of brain metabolic pathway
Evidence codes: ISO sequence orthology

Genes annotated directly: ISO from SMPDB (14):
ABAT ADSL ADSS1 ASL ASNS ASPA ASRGL1 ASS1 CAD DARS1 DDO GAD1 IL4I1 NARS1
